LOC104821425 targets
Tarenaya hassleriana, PlantRegMap

Product: transcription factor TCP14-like
Method: promoter motif matches that lie in conserved elements or pass the FunTFBS conservation filter

Targets with a functional binding site (FunTFBS) (147):
LOC104817814, LOC104813268, LOC104803640, LOC104816762, LOC104818911, LOC104807942, LOC104807597, LOC104799569, LOC104803487, LOC104809020, LOC104804815, LOC104808410, LOC104816091, LOC104819573, LOC104808047, LOC104825230, LOC104821260, LOC104823962, LOC104808607, LOC104799127, LOC104807102, LOC104815437, LOC104801301, LOC104814387, LOC104817252,
LOC104824306, LOC104810410, LOC104805426, LOC104808672, LOC104806874, LOC104800549, LOC104816333, LOC104822605, LOC104811562, LOC104822632, LOC104823945, LOC104800907, LOC104817717, LOC104809583, LOC104807510, LOC104803672, LOC104819448, LOC104826191, LOC104807781, LOC104814304, LOC104811649, LOC104807578, LOC104825367, LOC104813615, LOC104822383,
LOC104815678, LOC104806776, LOC104826875, LOC104819000, LOC104815646, LOC104809613, LOC104806609, LOC104814963, LOC104805124, LOC104818282, LOC104826279, LOC104823597, LOC104799312, LOC104810725, LOC104827111, LOC104800669, LOC104807387, LOC104817538, LOC104798693, LOC104808872, LOC104799516, LOC104803575, LOC104819683, LOC104827691, LOC104819107,
LOC104818488, LOC104816854, LOC104821075, LOC104812230, LOC104807941, LOC104825419, LOC104815756, LOC104823781, LOC104803945, LOC104819577, LOC104826762, LOC104825656, LOC104814456, LOC104817811, LOC104801186, LOC104802754, LOC104808877, LOC104821513, LOC104810935, LOC104805273, LOC104802195, LOC104823244, TRNAY-GUA, LOC104826758, LOC104825448,
LOC104801178, LOC104806103, LOC104812449, LOC104815573, LOC104810025, LOC104800906, LOC104803355, LOC104813869, LOC104823203, LOC104823155, TRNAQ-CUG, LOC104802856, LOC104802817, LOC104802789, LOC104805667, LOC104826189, LOC104817685, LOC104826254, LOC104816085, LOC104811953, LOC104801184, LOC104826619, LOC104814455, LOC104809280, LOC104822635,
LOC104800159, LOC104798793, LOC104824628, LOC104800244, LOC104810488, LOC104805892, LOC104815679, LOC104819737, LOC104799846, LOC104807322, LOC104800787, LOC104799008, LOC104807521, LOC104822384, LOC104800316, LOC104804140, LOC104807286, LOC104823318, LOC104822597, LOC104809564, LOC104811836, LOC104807025

Targets with a motif in a conserved element (257):
LOC104798382, LOC104798417, LOC104798448, LOC104798543, LOC104799042, LOC104799044, LOC104799235, LOC104799387, LOC104799504, LOC104799818, LOC104800041, LOC104800353, LOC104800757, LOC104800841, LOC104800843, LOC104800852, LOC104800972, LOC104801323, LOC104801365, LOC104801473, LOC104801599, LOC104801766, LOC104801991, LOC104802086, LOC104802389,
LOC104802509, LOC104802722, LOC104803199, LOC104803328, LOC104803495, LOC104803538, LOC104803626, LOC104803633, LOC104804015, LOC104804095, LOC104804161, LOC104804291, LOC104804309, LOC104804642, LOC104804696, LOC104804896, LOC104805004, LOC104805199, LOC104805264, LOC104805282, LOC104805423, LOC104805638, LOC104805680, LOC104805769, LOC104806135,
LOC104806157, LOC104806470, LOC104806531, LOC104806547, LOC104806756, LOC104806758, LOC104806835, LOC104806909, LOC104806911, LOC104807036, LOC104807268, LOC104807330, LOC104807350, LOC104807472, LOC104807483, LOC104807612, LOC104807638, LOC104807703, LOC104807958, LOC104807964, LOC104807965, LOC104808099, LOC104808141, LOC104808327, LOC104808629,
LOC104808759, LOC104808761, LOC104808768, LOC104808818, LOC104809252, LOC104809304, LOC104809362, LOC104809413, LOC104809471, LOC104809724, LOC104809772, LOC104809948, LOC104809973, LOC104810455, LOC104810852, LOC104810861, LOC104810955, LOC104811004, LOC104811048, LOC104811264, LOC104811450, LOC104811521, LOC104811686, LOC104811688, LOC104811722,
LOC104811970, LOC104812091, LOC104812176, LOC104812304, LOC104812311, LOC104812464, LOC104812564, LOC104812813, LOC104812962, LOC104812974, LOC104813226, LOC104813280, LOC104813394, LOC104813434, LOC104813508, LOC104813525, LOC104813545, LOC104813561, LOC104813579, LOC104813612, LOC104813941, LOC104814118, LOC104814368, LOC104814424, LOC104814498,
LOC104814540, LOC104814767, LOC104814880, LOC104814906, LOC104815129, LOC104815187, LOC104815275, LOC104815365, LOC104815484, LOC104815622, LOC104815877, LOC104815881, LOC104815897, LOC104816036, LOC104816038, LOC104816064, LOC104816078, LOC104816323, LOC104816410, LOC104816426, LOC104816539, LOC104816551, LOC104816581, LOC104816626, LOC104816994,
LOC104817024, LOC104817190, LOC104817271, LOC104817327, LOC104817616, LOC104817660, LOC104817988, LOC104818002, LOC104818041, LOC104818043, LOC104818285, LOC104818319, LOC104818622, LOC104818734, LOC104818845, LOC104819138, LOC104819173, LOC104819351, LOC104819455, LOC104819698, LOC104819870, LOC104820023, LOC104820075, LOC104820174, LOC104820213,
LOC104820488, LOC104820526, LOC104820678, LOC104820691, LOC104820743, LOC104820752, LOC104820849, LOC104820993, LOC104820999, LOC104821071, LOC104821136, LOC104821401, LOC104821737, LOC104821919, LOC104821935, LOC104821973, LOC104822226, LOC104822241, LOC104822303, LOC104822342, LOC104822493, LOC104822535, LOC104822644, LOC104822649, LOC104822774,
LOC104822824, LOC104822999, LOC104823210, LOC104823345, LOC104823621, LOC104823627, LOC104823655, LOC104823676, LOC104823688, LOC104823869, LOC104823904, LOC104823974, LOC104823975, LOC104823976, LOC104824008, LOC104824228, LOC104824301, LOC104824318, LOC104824399, LOC104824451, LOC104824465, LOC104824473, LOC104824573, LOC104824630, LOC104824841,
LOC104824865, LOC104824948, LOC104825068, LOC104825102, LOC104825128, LOC104825150, LOC104825275, LOC104825279, LOC104825483, LOC104825613, LOC104825665, LOC104825711, LOC104825729, LOC104825768, LOC104825946, LOC104825947, LOC104826008, LOC104826013, LOC104826302, LOC104826334, LOC104826342, LOC104826343, LOC104826634, LOC104826648, LOC104826677,
LOC104826869, LOC104827116, LOC104827335, LOC104827545, TRNAC-GCA, TRNAK-CUU, TRNAR-UCG
